Organism: Salvia bowleyana
Source: MapMan bin assignment (PLAZA 5.0)

Scaffold complex (2):
SalBow1G7584, SalBow8G0975

Transfer complex (6):
SalBow3G3879, SalBow5G3182, SalBow5G3184, SalBow5G4295, SalBow7G2944, SalBow8G3721

MapMan bin: Coenzyme metabolism > iron-sulfur cluster assembly machinery > plastidial SUF system > assembly phase
Identifier: 7.11.1.1
Parent bin: Coenzyme metabolism > iron-sulfur cluster assembly machinery > plastidial SUF system
Child terms with annotated genes: Coenzyme metabolism > iron-sulfur cluster assembly machinery > plastidial SUF system > assembly phase > SUF-BCD scaffold complex (2); Coenzyme metabolism > iron-sulfur cluster assembly machinery > plastidial SUF system > assembly phase > SUF-SE sulfur transfer complex (6)
